Organism: Spirodela polyrhiza
Source: MapMan bin assignment (PLAZA 5.0)

Genes assigned to this bin (4):
Spipo3G0097100 Spipo3G0098200 Spipo0G0160300 Spipo3G0098400

MapMan bin: Cell wall organisation > pectin > modification and degradation > polygalacturonase activities > polygalacturonase (QRT2)
Identifier: 21.3.5.1.1
Parent bin: Cell wall organisation > pectin > modification and degradation > polygalacturonase activities
